Secondary metabolism > phenolics > flavonoid biosynthesis > aurones > aureusidin synthase
Allium sativum, MapMan bin assignment (PLAZA 5.0)

Identifier: 9.2.2.8.1
Parent bin: Secondary metabolism > phenolics > flavonoid biosynthesis > aurones

Genes assigned to this bin (5):
Asa2G03210, Asa4G06456, Asa7G02513, Asa7G05477, Asa7G05478
